A KEGG organism pathway
Organism: Gleimia europaea (Prokaryotes > Bacteria > Actinomycetota > Gleimia)
Projected from a reference pathway through KEGG orthologs, so not all of it need apply to this organism.

[Reaction sequence 1]
Step 1: L-Aspartate => 4-Phospho-L-aspartate. ATP + L-Aspartate <=> ADP + 4-Phospho-L-aspartate (R00480, EC 2.7.2.4). Catalysed by aspartate kinase: CJ185_008525.
Step 2: 4-Phospho-L-aspartate => L-Aspartate 4-semialdehyde. L-Aspartate 4-semialdehyde + Orthophosphate + NADP+ <=> 4-Phospho-L-aspartate + NADPH + H+ (R02291, EC 1.2.1.11). Catalysed by aspartate-semialdehyde dehydrogenase: CJ185_008520.
Step 3: L-Aspartate 4-semialdehyde <=> L-Homoserine. L-Homoserine + NAD+ <=> L-Aspartate 4-semialdehyde + NADH + H+ (R01773, EC 1.1.1.3). Catalysed by homoserine dehydrogenase: CJ185_006330. Alternatively: L-Homoserine + NADP+ <=> L-Aspartate 4-semialdehyde + NADPH + H+ (R01775, EC 1.1.1.3). Catalysed by homoserine dehydrogenase: CJ185_006330.
Step 4: L-Homoserine => O-Phospho-L-homoserine. ATP + L-Homoserine <=> ADP + O-Phospho-L-homoserine (R01771, EC 2.7.1.39). Catalysed by homoserine kinase: thrB (CJ185_006325).
Step 5: O-Phospho-L-homoserine => L-Threonine. O-Phospho-L-homoserine + H2O <=> L-Threonine + Orthophosphate (R01466, EC 4.2.3.1). Catalysed by threonine synthase: thrC (CJ185_001140).

[Further reactions]
Glycine <=> L-Serine. 5,10-Methylenetetrahydrofolate + Glycine + H2O <=> Tetrahydrofolate + L-Serine (R00945, EC 2.1.2.1). Catalysed by glycine hydroxymethyltransferase: glyA (CJ185_001940).
L-Serine => Pyruvate. L-Serine <=> Pyruvate + Ammonia (R00220, EC 4.3.1.17, 4.3.1.19). Catalysed by L-serine dehydratase: CJ185_000180; threonine dehydratase: ilvA (CJ185_006045).
3-Phospho-D-glycerate <=> 3-Phosphonooxypyruvate. 3-Phospho-D-glycerate + NAD+ <=> 3-Phosphonooxypyruvate + NADH + H+ (R01513, EC 1.1.1.95). Catalysed by D-3-phosphoglycerate dehydrogenase / 2-oxoglutarate reductase: CJ185_001620.
L-Threonine => 2-Oxobutanoate. L-Threonine <=> 2-Oxobutanoate + Ammonia (R00996, EC 4.3.1.19). Catalysed by threonine dehydratase: ilvA.
L-Serine => L-Tryptophan. L-Serine + Indoleglycerol phosphate <=> L-Tryptophan + D-Glyceraldehyde 3-phosphate + H2O (R02722, EC 4.2.1.20). Catalysed by tryptophan synthase beta chain: CJ185_000330.
2-Phospho-D-glycerate <=> 3-Phospho-D-glycerate (R01518, EC 5.4.2.11). Catalysed by 2,3-bisphosphoglycerate-dependent phosphoglycerate mutase: CJ185_000890.

The pathway described above: Glycine, serine and threonine metabolism - Gleimia europaea
KEGG pathway geu00260
Class: Metabolism > Amino acid metabolism

[Modules complete in this genome]
Threonine biosynthesis, aspartate => homoserine => threonine (M00018)
